Organism: Solanum melongena
Source: EggplantCyc enzyme list, placed on PMN pathways by enzyme name (computationally predicted pathway/genome database)

Reaction steps:
1. coniferyl alcohol + acetyl-CoA => coniferyl acetate + coenzyme A (EC 2.3.1.224)
   enzyme: coniferyl alcohol acetyltransferase, encoded by SME2.5_00095.1_G00017.1, SME2.5_03045.1_G00003.1
2. coniferyl acetate + NADPH => isoeugenol + acetate + NADP+ (EC 1.1.1.319)
   no enzyme is linked to this step in the database
3. coniferyl acetate + NADPH => eugenol + acetate + NADP+ (EC 1.1.1.318)
   enzyme: eugenol synthase, encoded by SME2.5_03990.1_G00002.1
   enzyme: Eugenol synthase, encoded by SME2.5_00750.1_G00006.1, SME2.5_01376.1_G00010.1
   follows step 1

Genes (5): SME2.5_00095.1_G00017.1, SME2.5_03045.1_G00003.1, SME2.5_03990.1_G00002.1, SME2.5_00750.1_G00006.1, SME2.5_01376.1_G00010.1

Pathway name: eugenol and isoeugenol biosynthesis

Identifier: PWY-5859
Pathway class: Cinnamate Biosynthesis
Linked pathways: coniferyl alcohol -> phenylpropanoid biosynthesis
Evidence in the reference record: computational

Summary (from the reference record of this pathway):
Eugenol and isoeugenol are scent volatiles of the phenylpropene type that plants emit as attractants and in defense. The phenylpropenes have a phenyl ring with a propenyl side chain derived from coumaryl, coniferyl and sinapyl alcohol which precursors of the lignin biosynthetic pathway [PMID 17912370]. Eugenol has been in the forefront of the spice trade since ancient times, the food-preserving and analgesic properties of eugenol-rich clove has led discoveries of new nations and trade routes. The characteristic scent of basil plant is due to the volatile eugenol, produced by the enzyme eugenol synthase [PMID 17912370]. The antimicrobial properties of neutrophils are shown to be inhibited by eugenol [PMID 18215676]. Different plants emit them in combinations of varying amounts which imparts the distinctive aromas of flowers, in Clarkia the flowers emit an equal mixture of eugenol and isogenol giving them strong scents [PMID 18208524] and in Petunia the flowers emit more isoeugenol and small amounts of eugenol having odor similar to freshly cut herbs. The emission of these scent volatiles are diurnal in Petunia, the maximum being at midnight [PMID 17241449].
